L-valine biosynthesis in Handroanthus impetiginosus

Class: Amino-acid biosynthesis. Proteins placed by automatic annotation (unreviewed entries).

Sub-pathway: L-valine from pyruvate
Step 1 of 4: acetolactate synthase (EC 2.2.1.6). Genes: CDL12_04813 (A0A2G9HY72)
  2 pyruvate + H(+) = (2S)-2-acetolactate + CO2 [RHEA:25249]
Step 2 of 4: ketol-acid reductoisomerase (NADP(+)) (EC 1.1.1.86); ketol-acid reductoisomerase [NAD(P)(+)] (EC 1.1.1.383). Genes: CDL12_04402 (A0A2G9HZE9)
  (2R)-2,3-dihydroxy-3-methylbutanoate + NADP(+) = (2S)-2-acetolactate + NADPH + H(+) [RHEA:22068]
  (2R,3R)-2,3-dihydroxy-3-methylpentanoate + NADP(+) = (S)-2-ethyl-2-hydroxy-3-oxobutanoate + NADPH + H(+) [RHEA:13493]
Step 3 of 4: dihydroxy-acid dehydratase (EC 4.2.1.9). Genes: CDL12_10571 (A0A2G9HGU1)
  (2R,3R)-2,3-dihydroxy-3-methylpentanoate = (S)-3-methyl-2-oxopentanoate + H2O [RHEA:27694]
  (2R)-2,3-dihydroxy-3-methylbutanoate = 3-methyl-2-oxobutanoate + H2O [RHEA:24809]

Not placed at a step:
Other members. Genes: CDL12_19434 (A0A2G9GRU2), CDL12_16186 (A0A2G9H1P3), CDL12_06913 (A0A2G9HSA1)
